Organism: Cenchrus purpureus
Source: MapMan bin assignment (PLAZA 5.0)

Genes assigned to this bin (3):
- GWHGAORA028240
- GWHGAORA052904
- GWHGAORA052922

MapMan bin: RNA processing > RNA surveillance > exosome complex > associated co-factor activities > SUPERKILLER (SKI) regulation complex > component SKI3
Identifier: 16.4.1.2.6.2
Parent bin: RNA processing > RNA surveillance > exosome complex > associated co-factor activities > SUPERKILLER (SKI) regulation complex
